IMP biosynthesis via de novo pathway in Lentibacillus salicampi

Class: Purine metabolism. Proteins placed by automatic annotation (unreviewed entries).

Sub-pathway: IMP from 5-formamido-1-(5-phospho-D-ribosyl)imidazole-4-carboxamide
Step 1 of 1: IMP cyclohydrolase (EC 3.5.4.10); phosphoribosylaminoimidazolecarboxamide formyltransferase (EC 2.1.2.3). Genes: purH (E4U82_11235, A0A4Y9ABC9)
  IMP + H2O = 5-formamido-1-(5-phospho-D-ribosyl)imidazole-4-carboxamide [RHEA:18445]
  (6R)-10-formyltetrahydrofolate + 5-amino-1-(5-phospho-beta-D-ribosyl)imidazole-4-carboxamide = 5-formamido-1-(5-phospho-D-ribosyl)imidazole-4-carboxamide + (6S)-5,6,7,8-tetrahydrofolate [RHEA:22192]

Sub-pathway: N(1)-(5-phospho-D-ribosyl)glycinamide from 5-phospho-alpha-D-ribose 1-diphosphate
Step 1 of 2: amidophosphoribosyltransferase (EC 2.4.2.14). Genes: purF (E4U82_11255, A0A4Y9AB32)
  5-phospho-beta-D-ribosylamine + L-glutamate + diphosphate = 5-phospho-alpha-D-ribose 1-diphosphate + L-glutamine + H2O [RHEA:14905]
Step 2 of 2: phosphoribosylamine--glycine ligase (EC 6.3.4.13). Genes: purD (E4U82_11230, A0A4Y9ADZ8)
  5-phospho-beta-D-ribosylamine + glycine + ATP = N(1)-(5-phospho-beta-D-ribosyl)glycinamide + ADP + phosphate + H(+) [RHEA:17453]

Sub-pathway: N(2)-formyl-N(1)-(5-phospho-D-ribosyl)glycinamide from N(1)-(5-phospho-D-ribosyl)glycinamide (10-formyl THF route)
Step 1 of 1: phosphoribosylglycinamide formyltransferase 1 (EC 2.1.2.2). Genes: purN (E4U82_11245, A0A4Y9A9X8)
  N(1)-(5-phospho-beta-D-ribosyl)glycinamide + (6R)-10-formyltetrahydrofolate = N(2)-formyl-N(1)-(5-phospho-beta-D-ribosyl)glycinamide + (6S)-5,6,7,8-tetrahydrofolate + H(+) [RHEA:15053]

Sub-pathway: 5-amino-1-(5-phospho-D-ribosyl)imidazole from N(2)-formyl-N(1)-(5-phospho-D-ribosyl)glycinamide
Step 1 of 2: phosphoribosylformylglycinamidine synthase (EC 6.3.5.3). Genes: purS (E4U82_11270, A0A4Y9A9P8), purL (E4U82_11260, A0A4Y9A9Q9)
  N(2)-formyl-N(1)-(5-phospho-beta-D-ribosyl)glycinamide + L-glutamine + ATP + H2O = 2-formamido-N(1)-(5-O-phospho-beta-D-ribosyl)acetamidine + L-glutamate + ADP + phosphate + H(+) [RHEA:17129]
Step 1 of 2: phosphoribosylformylglycinamidine synthase (EC 6.3.5.3); glutaminase (EC 3.5.1.2). Genes: purQ (E4U82_11265, A0A4Y9ABQ4)
  N(2)-formyl-N(1)-(5-phospho-beta-D-ribosyl)glycinamide + L-glutamine + ATP + H2O = 2-formamido-N(1)-(5-O-phospho-beta-D-ribosyl)acetamidine + L-glutamate + ADP + phosphate + H(+) [RHEA:17129]
  L-glutamine + H2O = L-glutamate + NH4(+) [RHEA:15889]
Step 2 of 2: phosphoribosylformylglycinamidine cyclo-ligase (EC 6.3.3.1). Genes: purM (E4U82_11250, A0A4Y9ADY4)
  2-formamido-N(1)-(5-O-phospho-beta-D-ribosyl)acetamidine + ATP = 5-amino-1-(5-phospho-beta-D-ribosyl)imidazole + ADP + phosphate + H(+) [RHEA:23032]

Sub-pathway: 5-amino-1-(5-phospho-D-ribosyl)imidazole-4-carboxylate from 5-amino-1-(5-phospho-D-ribosyl)imidazole (N5-CAIR route)
Step 1 of 2: 5-(carboxyamino)imidazole ribonucleotide synthase (EC 6.3.4.18). Genes: purK (E4U82_11285, A0A4Y9AE09)
  5-amino-1-(5-phospho-beta-D-ribosyl)imidazole + hydrogencarbonate + ATP = 5-carboxyamino-1-(5-phospho-D-ribosyl)imidazole + ADP + phosphate + 2 H(+) [RHEA:19317]
Step 2 of 2: 5-(carboxyamino)imidazole ribonucleotide mutase (EC 5.4.99.18). Genes: purE (E4U82_11290, A0A4Y9ABE2)
  5-carboxyamino-1-(5-phospho-D-ribosyl)imidazole + H(+) = 5-amino-1-(5-phospho-D-ribosyl)imidazole-4-carboxylate [RHEA:13193]

Sub-pathway: 5-amino-1-(5-phospho-D-ribosyl)imidazole-4-carboxamide from 5-amino-1-(5-phospho-D-ribosyl)imidazole-4-carboxylate
Step 1 of 2: phosphoribosylaminoimidazolesuccinocarboxamide synthase (EC 6.3.2.6). Genes: purC (E4U82_11275, A0A4Y9A9R3)
  5-amino-1-(5-phospho-D-ribosyl)imidazole-4-carboxylate + L-aspartate + ATP = (2S)-2-[5-amino-1-(5-phospho-beta-D-ribosyl)imidazole-4-carboxamido]succinate + ADP + phosphate + 2 H(+) [RHEA:22628]
Step 2 of 2: adenylosuccinate lyase (EC 4.3.2.2). Genes: purB (E4U82_11280, A0A4Y9ACI1)
  (2S)-2-[5-amino-1-(5-phospho-beta-D-ribosyl)imidazole-4-carboxamido]succinate = 5-amino-1-(5-phospho-beta-D-ribosyl)imidazole-4-carboxamide + fumarate [RHEA:23920]
  N(6)-(1,2-dicarboxyethyl)-AMP = fumarate + AMP [RHEA:16853]
